A KEGG organism pathway
Organism: Bombus pascuorum (common carder bee) (Eukaryotes > Animals > Insects > Hymenoptera)
Genes are placed on KEGG's reference pathway by orthology. The organism may not use every step.

[Interactions and regulation (reference wiring, genes placed by orthology)]
- Key: -> activation, -| inhibition, => induced expression, =| repressed expression, --- binding, -+- dissociation, ..> indirect effect, -/- lost interaction, ... state change.
- 132915132 [BMP4] -> tkv/sax
- tkv/sax -> Mad (phosphorylation)
- tkv/sax --- wit; fra
- Actbeta -> tkv/sax
- 132913728 [NBL1] -| gbb/132915132 [BMP4]/132910074 [GDF6]
- gbb/132915132 [BMP4]/132910074 [GDF6] -> wit
- sog -| gbb/132915132 [BMP4]/132910074 [GDF6]
- Mad -> Med
- 132911280 [BAMBI] -| tkv/sax
- the complex of Med + Mad => emc
- rl -| Mad; Smox
- Smox -> Med
- MAN1 -| Mad; Smox
- 132911280 [BAMBI] -| babo
- babo -> Smox (phosphorylation)
- Dad -| Smox; Mad
- Dad --- Smurf
- Smurf -| babo
- Sara -+- Smox
- the complex of Med + Smox -> the complex of Dp + 132904924 [E2F4_5] + 132912765 [RBL1]
- the complex of Dp + 132904924 [E2F4_5] + 132912765 [RBL1] =| Myc
- the complex of SkpA + Cul1 + Roc1a -| Smox
- 132907323 [SKI] --- the complex of Smr + HDAC1 + Sin3A
- the complex of 132907323 [SKI] + Smr + HDAC1 + Sin3A -| Med
- 132912980 [TGIF1] -| Smox
- 132912657 [FST] -| Actbeta
- Actbeta -> put
- 132911280 [BAMBI] -| sax
- sax -> Smox (phosphorylation)
- Rho1 -> 132910820 [ROCK1]
- mts/Pp2A-29B -> 132905016 [RPS6KB]/132916662 [RPS6KB] (dephosphorylation)

[Genes]
- SkpA (132908092): S-phase kinase-associated protein 1 [K03094]
- Cul1 (132913279): cullin 1 [K03347]
- Pp2A-29B (132906708): serine/threonine-protein phosphatase 2A 65 kDa regulatory subunit A alpha isoform isoform X1 [K03456]
- Roc1a (132907852): RING-box protein 1A isoform X1 [K03868; EC 2.3.2.32]
- rl (132905579): mitogen-activated protein kinase 1 [K04371; EC 2.7.11.24]
- Myc (132907089): transcriptional regulator Myc-like isoform X1 [K04377]
- mts (132909564): serine/threonine-protein phosphatase 2A catalytic subunit alpha isoform [K04382; EC 3.1.3.16]
- 132908055: CREB-binding protein-like isoform X1 [K04498; EC 2.3.1.48]
- Med (132911608): mothers against decapentaplegic homolog 4 isoform X1 [K04501]
- Rho1 (132910498): Ras homolog gene family, member A [K04513]
- 132910820: rho-associated protein kinase 2 isoform X1 [K04514; EC 2.7.11.39]
- Smr (132906439): uncharacterized protein LOC132906439 isoform X1 [K04650]
- sog (132916871): chordin [K04657]
- 132912657: follistatin [K04661]
- 132915132: bone morphogenetic protein 4 [K04662]
- wit (132910790): bone morphogenetic protein receptor type-2 isoform X1 [K04671; EC 2.7.11.30]
- babo (132905553): TGF-beta receptor type-1 isoform X1 [K04674; EC 2.7.11.30]
- sax (132913280): activin receptor type-1 isoform X1 [K04675; EC 2.7.11.30]
- Mad (132909443): mothers against decapentaplegic homolog 1 [K04676]
- Dad (132910018): mothers against decapentaplegic homolog 6 [K04677]
- Smurf (132906614): E3 ubiquitin-protein ligase SMURF2 isoform X1 [K04678; EC 2.3.2.26]
- Sara (132906998): MAD, mothers against decapentaplegic interacting protein [K04679]
- 132912765: retinoblastoma-like protein 1 [K04681]
- 132904924: transcription factor E2F4/5 [K04682]
- Dp (132910674): transcription factor Dp-1 [K04683]
- 132905016: ribosomal protein S6 kinase beta-1-like [K04688; EC 2.7.11.1]
- 132916662: ribosomal protein S6 kinase beta-1-like [K04688; EC 2.7.11.1]
- HDAC1 (132905838): histone deacetylase HDAC1 [K06067; EC 3.5.1.98]
- fra (132913807): neogenin [K06766]
- 132911280: BMP and activin membrane-bound inhibitor [K10162]
- Sin3A (132911306): paired amphipathic helix protein Sin3b isoform X1 [K11644]
- tkv (132913438): bone morphogenetic protein receptor type-1B [K13578; EC 2.7.11.30]
- put (132909779): activin receptor type-2B isoform X1 [K13596; EC 2.7.11.30]
- gbb (132910747): bone morphogenetic protein 7 [K16621]
- emc (132916356): DNA-binding protein inhibitor ID, other [K17696]
- 132912980: homeobox protein TGIF1 [K19383]
- MAN1 (132916808): inner nuclear membrane protein Man1 [K19410]
- 132913728: neuroblastoma suppressor of tumorigenicity 1 [K19558]
- 132910074: growth differentiation factor 6 [K20012]
- Actbeta (132913281): inhibin beta B chain [K22687]
- Smox (132910806): mothers against decapentaplegic homolog 3 [K23605]
- 132907323: Ski oncogene [K26503]

The pathway described above: TGF-beta signaling pathway - Bombus pascuorum (common carder bee)
KEGG pathway bpas04350
Class: Environmental Information Processing > Signal transduction

The transforming growth factor-beta (TGF-beta) family members, which include TGF-betas, activins and bone morphogenetic proteins (BMPs), are structurally related secreted cytokines found in species ranging from worms and insects to mammals. A wide spectrum of cellular functions such as proliferation, apoptosis, differentiation and migration are regulated by TGF-beta family members. TGF-beta family member binds to the Type II receptor and recruits Type I, whereby Type II receptor phosphorylates and activates Type I. The Type I receptor, in turn, phosphorylates receptor-activated Smads ( R-Smads: Smad1, Smad2, Smad3, Smad5, and Smad8). Once phosphorylated, R-Smads associate with the co-mediator Smad, Smad4, and the heteromeric complex then translocates into the nucleus. In the nucleus, Smad complexes activate specific genes through cooperative interactions with other DNA-binding and coactivator (or co-repressor) proteins.
